# Polyketide sugar unit biosynthesis - Duganella dendranthematis
KEGG pathway dug00523
Organism: Duganella dendranthematis (Prokaryotes > Bacteria > Betaproteobacteria > Duganella)
Derived from the reference map by orthology, which does not show that the pathway is active here.
Class: Metabolism > Metabolism of terpenoids and polyketides

## dTDP-L-Rha biosynthesis, Glc-1P => dTDP-L-Rha (module M00793, complete in this genome)
Step 1: D-Glucose 1-phosphate => dTDP-glucose. dTTP + D-Glucose 1-phosphate <=> Diphosphate + dTDP-glucose (R02328, EC 2.7.7.24). Catalysed by glucose-1-phosphate thymidylyltransferase: rfbA (HH213_06545), rfbA (HH213_19585).
Step 2: dTDP-glucose => dTDP-4-oxo-6-deoxy-D-glucose. dTDP-glucose <=> dTDP-4-oxo-6-deoxy-D-glucose + H2O (R06513, EC 4.2.1.46). Catalysed by dTDP-glucose 4,6-dehydratase: rfbB (HH213_06550), rfbB (HH213_19590).
Step 3: dTDP-4-oxo-6-deoxy-D-glucose <=> dTDP-4-dehydro-beta-L-rhamnose (R06514, EC 5.1.3.13). Catalysed by dTDP-4-dehydrorhamnose 3,5-epimerase: rfbC (HH213_19580).
Step 4: dTDP-4-dehydro-beta-L-rhamnose => dTDP-L-rhamnose. dTDP-L-rhamnose + NADP+ <=> dTDP-4-dehydro-beta-L-rhamnose + NADPH + H+ (R02777, EC 1.1.1.133). Catalysed by dTDP-4-dehydrorhamnose reductase: rfbD (HH213_19575).

## Compounds on the reference map, across all species
D-Glucose 1-phosphate; dTDP-4-dehydro-beta-L-rhamnose; dTDP-glucose; dTDP-6-deoxy-beta-L-talose; dTDP-L-rhamnose; dTDP-4-amino-4,6-dideoxy-D-glucose; dTDP-D-glucuronate; dTDP-3,4-dioxo-2,6-dideoxy-D-glucose; dTDP-D-fucose; dTDP-4-dimethylamino-4,6-dideoxy-5-C-methyl-D-allose; dTDP-4-oxo-5-C-methyl-L-rhamnose; dTDP-4-amino-4,6-dideoxy-5-C-methyl-D-allose; dTDP-4-oxo-6-deoxy-D-glucose; dTDP-3-oxo-6-deoxy-D-glucose; dTDP-3-oxo-4,6-dideoxy-D-glucose; dTDP-3-amino-3,4,6-trideoxy-D-glucose; dTDP-D-desosamine; dTDP-6-deoxy-D-allose; dTDP-3-methyl-4-oxo-2,6-dideoxy-L-allose; dTDP-L-mycarose; Maltol; dTDP-L-megosamine; dTDP-L-olivose; dTDP-L-oleandrose; dTDP-4-oxo-2,6-dideoxy-D-glucose; dTDP-3-amino-3,6-dideoxy-D-glucose; dTDP-4-oxo-6-deoxy-D-allose; dTDP-4-oxo-2,6-dideoxy-L-mannose; dTDP-4-oxo-2,6-dideoxy-D-allose; dTDP-D-mycaminose; dTDP-3-amino-2,3,6-trideoxy-4-keto-D-glucose; dTDP-5-dimethyl-L-lyxose; dTDP-3-oxo-2,6-dideoxy-D-glucose; dTDP-2,6-dideoxy-D-kanosamine; dTDP-D-angolosamine; dTDP-4-oxo-2,3,6-trideoxy-D-glucose; dTDP-4-amino-2,3,4,6-tetradeoxy-D-glucose; dTDP-D-forosamine; dTDP-3-methyl-4-oxo-2,6-dideoxy-D-glucose; dTDP-3-amino-3,6-dideoxy-alpha-D-galactopyranose; dTDP-3-dimethylamino-3,6-dideoxy-alpha-D-galactopyranose; dTDP-3-dehydro-6-deoxy-alpha-D-galactopyranose; dTDP-3-acetamido-3,6-dideoxy-alpha-D-galactopyranose; dTDP-alpha-D-fucofuranose; dTDP-3-O-methyl-4-oxo-2,6-dideoxy-L-mannose; dTDP-3-N,N-dimethylamino-2,3,6-trideoxy-4-keto-D-glucose; dTDP-3-N,N-dimethylamino-4-oxo-2,3,6-trideoxy-L-allose; dTDP-4-hydroxyamino-4,6-dideoxy-alpha-D-glucose; dTDP-4-deoxy-4-thio-alpha-D-digitoxose; dTDP-3-O-methyl-beta-L-rhamnose; dTDP-4-oxo-alpha-D-xylose; dTDP-4-oxo-2-deoxy-alpha-D-pentos-2-ene; dTDP-4-oxo-2-deoxy-beta-L-xylose; dTDP-4-amino-2,4-dideoxy-beta-L-xylose; dTDP-4-methylamino-2,4-dideoxy-beta-L-xylose; dTDP-4-ethylamino-3-O-methyl-2,4-dideoxy-L-threo-pentopyranose; dTDP-3-methyl-4-oxo-alpha-D-ribopyranose; dTDP-madurosamine

## Modules complete in this genome
- dTDP-L-Rha biosynthesis, Glc-1P => dTDP-L-Rha (M00793)

## Related pathways
- Novobiocin biosynthesis; Amino sugar and nucleotide sugar metabolism; Streptomycin biosynthesis
